PRPP biosynthesis

Organism: Quercus suber
Source: CorkoakCyc enzyme list, placed on PMN pathways by enzyme name (computationally predicted pathway/genome database)

Identifier: PWY0-662
Synonyms: 5-phosphoribosyl 1-pyrophosphate biosynthesis
Pathway class: Sugar Phosphate Biosynthesis
Linked pathways: D-ribose 5-phosphate -> pentose phosphate pathway (non-oxidative branch) -> ribose phosphorylation
Evidence in the reference record: experimental

Summary (from the reference record of this pathway):
General background: Phosphoribosyl-α-1-diphosphate (PRPP) is the starting point for the de novo biosynthesis of purines (see DENOVOPURINE3-PWY, superpathway of purine nucleotides de novo biosynthesis I) and histidine biosynthesis and is the phosphoribosyl donor involved in the biosynthesis and salvage of pyrimidines (see UMP biosynthesis, pyrimidine salvage pathway) and tryptophan biosynthesis. Therefore PRPP synthases catalyzing PRPP are believed to be essential for all free living organisms [PMID 15820655]. PRPP may be synthesized from ribose 5-phosphate by PRPP synthase or, alternately, by the enzymes phosphopentomutase, ribose 1-phosphokinase (putative), and ribose 1,5-bisphosphokinase as shown in E. coli [PMID 12700258]. About the pathway: The PRPP synthases catalyzing the formation of PRPP from ribose 5-phosphate (RPP) can be divided into two classes. Class 1 comprises the 'classical' PRPP synthases requiring inorganic phosphate (Pi) for maximal activity. Class 2 is a recently discovered novel group of PRPP synthases which do not need Pi for activity, exhibit a low specificity for diphosphoryl donors and lack allosteric regulation [PMID 11278632] [PMID 11604537]. The genes encoding four isoforms of 5-phospho-D-ribosyl alpha-1-diphosphate synthase, i.e. PRPP synthases 1 to 4 have been identified in Arabidopsis thaliana and partially characterized. PRPP synthases 1 and 2 belong to the classic class I and reach maximal activity only when provided with Pi whereas PRPP synthases 3 and 4 were independent of Pi for activity [PMID 10082968]. The occurrence of those two classes of PRPP synthases in plants has been discussed as a functional redundancy that may support the PRPP formation over a wide range and more independent of intracellular Pi concentrations.

Reactions in order:
1. D-ribose 5-phosphate + ATP => H+ + 5-phospho-α-D-ribose 1-diphosphate + AMP (EC 2.7.6.1; PRPPSYN-RXN)
   enzyme: ribose-phosphate diphosphokinase, encoded by LOC111989262, LOC112002420, LOC111990160, LOC111992292, LOC111992299, LOC112010104, LOC112032664, LOC112032987, LOC112036753, LOC111987102, LOC112014717, LOC112039088

Genes (12): LOC111989262, LOC112002420, LOC111990160, LOC111992292, LOC111992299, LOC112010104, LOC112032664, LOC112032987, LOC112036753, LOC111987102, LOC112014717, LOC112039088
